L-alanine degradation via dehydrogenase pathway in Metabacillus litoralis

Class: Amino-acid degradation. Proteins placed by automatic annotation (unreviewed entries).

Sub-pathway: NH(3) and pyruvate from L-alanine
Step 1 of 1: alanine dehydrogenase (EC 1.4.1.1). Genes: A6K24_20750 (A0A179T147), A6K24_15175 (A0A179T639), ald (FS935_14210, A0A5C6W2Z0), ald (FS935_10025, A0A5C6W5V7)
  L-alanine + NAD(+) + H2O = pyruvate + NH4(+) + NADH + H(+) [RHEA:18405]
